Urate degradation in Aspergillus niger CBS 513.88

Class: Purine metabolism. Proteins placed by automatic annotation (unreviewed entries).

Sub-pathway: (S)-allantoin from urate
Step 1 of 3: factor independent urate hydroxylase (EC 1.7.3.3). Genes: An02g06030 (A2QD69), An03g02330 (A2QG92)
  urate + O2 + H2O = 5-hydroxyisourate + H2O2 [RHEA:21368]
